COX7A1
Organism: Homo sapiens
Evidence: text mining, prediction, high-throughput screens or automatic expansion of pathway diagrams; not curated as such by hand
Identifier: P24310
Protein name: Cytochrome c oxidase subunit 7A1, mitochondrial

Text-mined or predicted regulation:
- MEF2A (Myocyte-specific enhancer factor 2A) induces transcription of COX7A1 [ExTRI; PMID 18222924]
- Transcription factors without a cited paper, each regulates transcription of COX7A1: CTCF, EGR1, STAT1, TFAP2C [PAZAR, DoRothEA confidence D]; SP1 [RegNetwork, TRED, DoRothEA confidence D]

Intercellular roles and location: intracellular, transmembrane